L-threonine biosynthesis in Kocuria tytonis

Class: Amino-acid biosynthesis. Proteins placed by automatic annotation (unreviewed entries).

Sub-pathway: L-threonine from L-aspartate
Step 1 of 5: aspartate kinase (EC 2.7.2.4). Genes: C1C97_006535 (A0A495A563)
  L-aspartate + ATP = 4-phospho-L-aspartate + ADP [RHEA:23776]
Step 2 of 5: aspartate-semialdehyde dehydrogenase (EC 1.2.1.11). Genes: asd (C1C97_005085, A0A495ABT5)
  L-aspartate 4-semialdehyde + phosphate + NADP(+) = 4-phospho-L-aspartate + NADPH + H(+) [RHEA:24284]
Step 3 of 5: homoserine dehydrogenase (EC 1.1.1.3). Genes: C1C97_003260 (A0A495A9D7)
  L-homoserine + NAD(+) = L-aspartate 4-semialdehyde + NADH + H(+) [RHEA:15757]
  L-homoserine + NADP(+) = L-aspartate 4-semialdehyde + NADPH + H(+) [RHEA:15761]
Step 4 of 5: homoserine kinase (EC 2.7.1.39). Genes: thrB (C1C97_003250, A0A495A9E3)
  L-homoserine + ATP = O-phospho-L-homoserine + ADP + H(+) [RHEA:13985]
Step 5 of 5: threonine synthase (EC 4.2.3.1). Genes: C1C97_003255 (A0A495AB34)
  O-phospho-L-homoserine + H2O = L-threonine + phosphate [RHEA:10840]
